Organism: Chitiniphilus eburneus. Proteins placed by automatic annotation (unreviewed entries).

Member: glycerol-3-phosphate dehydrogenase [NAD(P)(+)] (EC 1.1.1.94); glycerol-3-phosphate dehydrogenase (NAD(+)) (EC 1.1.1.8). Genes: gpsA (FAZ21_10965, A0A4U0QBD1)
  sn-glycerol 3-phosphate + NAD(+) = dihydroxyacetone phosphate + NADH + H(+) [RHEA:11092]
  sn-glycerol 3-phosphate + NADP(+) = dihydroxyacetone phosphate + NADPH + H(+) [RHEA:11096]

Pathway: glycerophospholipid metabolism (membrane lipid metabolism) in Chitiniphilus eburneus.
